Pyridoxine 5'-phosphate biosynthesis in Arachidicoccus ginsenosidivorans

Class: Cofactor biosynthesis. Proteins placed by automatic annotation (unreviewed entries).

Sub-pathway: pyridoxine 5'-phosphate from D-erythrose 4-phosphate
Step 5 of 5: pyridoxine 5'-phosphate synthase (EC 2.6.99.2). Genes: pdxJ (FSB73_03775, A0A5B8VJX5)
  3-amino-2-oxopropyl phosphate + 1-deoxy-D-xylulose 5-phosphate = pyridoxine 5'-phosphate + phosphate + 2 H2O + H(+) [RHEA:15265]
